L-lysine degradation via saccharopine pathway in Actibacterium mucosum KCTC 23349

Class: Amino-acid degradation. Proteins placed by automatic annotation (unreviewed entries).

Sub-pathway: glutaryl-CoA from L-lysine
Step 6 of 6: dihydrolipoyllysine-residue succinyltransferase (EC 2.3.1.61). Genes: ACMU_14770 (A0A037ZJM3)
  N(6)-[(R)-dihydrolipoyl]-L-lysyl-[protein] + succinyl-CoA = N(6)-[(R)-S(8)-succinyldihydrolipoyl]-L-lysyl-[protein] + CoA [RHEA:15213]
